Glycolysis in Terrapene triunguis

Class: Carbohydrate degradation. Proteins placed by automatic annotation (unreviewed entries).

Sub-pathway: D-glyceraldehyde 3-phosphate and glycerone phosphate from D-glucose
Step 1 of 4: hexokinase (EC 2.7.1.1); glucokinase (EC 2.7.1.2). Genes: HK1 (A0A674I9R9), HKDC1 (A0A674IGG7)
  D-glucose + ATP = D-glucose 6-phosphate + ADP + H(+) [RHEA:17825]
  a D-hexose + ATP = a D-hexose 6-phosphate + ADP + H(+) [RHEA:22740]
Step 1 of 4: hexokinase (EC 2.7.1.1); glucokinase (EC 2.7.1.2). Genes: HK1 (A0A674IAW7), HK2 (A0A674IB05), HKDC1 (A0A674IBJ4), HK3 (A0A674JSS2)
  D-glucose + ATP = D-glucose 6-phosphate + ADP + H(+) [RHEA:17825]
  a D-hexose + ATP = a D-hexose 6-phosphate + ADP + H(+) [RHEA:22740]
  D-fructose + ATP = D-fructose 6-phosphate + ADP + H(+) [RHEA:16125]
Step 1 of 4: hexokinase (EC 2.7.1.1); glucokinase (EC 2.7.1.2); mannokinase (EC 2.7.1.7). Genes: GCK (A0A674I7B6)
  D-glucose + ATP = D-glucose 6-phosphate + ADP + H(+) [RHEA:17825]
  a D-hexose + ATP = a D-hexose 6-phosphate + ADP + H(+) [RHEA:22740]
  D-fructose + ATP = D-fructose 6-phosphate + ADP + H(+) [RHEA:16125]
  D-mannose + ATP = D-mannose 6-phosphate + ADP + H(+) [RHEA:11028]
Step 2 of 4: glucose-6-phosphate isomerase (EC 5.3.1.9). Genes: GPI (A0A674KCT4)
  alpha-D-glucose 6-phosphate = beta-D-fructose 6-phosphate [RHEA:11816]
Step 3 of 4: 6-phosphofructokinase (EC 2.7.1.11). Genes: PFKP (A0A674HXB9), PFKM (A0A674IQQ8), PFKL (A0A674IWU9)
  beta-D-fructose 6-phosphate + ATP = beta-D-fructose 1,6-bisphosphate + ADP + H(+) [RHEA:16109]
Step 4 of 4: fructose-bisphosphate aldolase (EC 4.1.2.13). Genes: ALDOC (A0A674IWW8), LOC113405331 (A0A674JT79), LOC112111631 (A0A674K448), LOC112125364 (A0A674K7I6)
  beta-D-fructose 1,6-bisphosphate = D-glyceraldehyde 3-phosphate + dihydroxyacetone phosphate [RHEA:14729]

Sub-pathway: D-glyceraldehyde 3-phosphate from glycerone phosphate
Step 1 of 1: triose-phosphate isomerase (EC 5.3.1.1); methylglyoxal synthase (EC 4.2.3.3). Genes: TPI1 (A0A674IQP4)
  D-glyceraldehyde 3-phosphate = dihydroxyacetone phosphate [RHEA:18585]
  dihydroxyacetone phosphate = methylglyoxal + phosphate [RHEA:17937]

Sub-pathway: pyruvate from D-glyceraldehyde 3-phosphate
Step 1 of 5: glyceraldehyde-3-phosphate dehydrogenase (phosphorylating) (EC 1.2.1.12); glyceraldehyde-3-phosphate dehydrogenase (NAD(P)(+)) (phosphorylating) (EC 1.2.1.59). Genes: GAPDHS (A0A674JNV2)
  D-glyceraldehyde 3-phosphate + phosphate + NAD(+) = (2R)-3-phospho-glyceroyl phosphate + NADH + H(+) [RHEA:10300]
Step 1 of 5: glyceraldehyde-3-phosphate dehydrogenase (phosphorylating) (EC 1.2.1.12); glyceraldehyde-3-phosphate dehydrogenase (NAD(P)(+)) (phosphorylating) (EC 1.2.1.59). Genes: GAPDH (A0A674I9Z3)
  D-glyceraldehyde 3-phosphate + phosphate + NAD(+) = (2R)-3-phospho-glyceroyl phosphate + NADH + H(+) [RHEA:10300]
  S-nitroso-L-cysteinyl-[GAPDH] + L-cysteinyl-[protein] = L-cysteinyl-[GAPDH] + S-nitroso-L-cysteinyl-[protein] [RHEA:66684]
Step 2 of 5: phosphoglycerate kinase (EC 2.7.2.3). Genes: PGK1 (A0A674JC07)
  (2R)-3-phosphoglycerate + ATP = (2R)-3-phospho-glyceroyl phosphate + ADP [RHEA:14801]
Step 4 of 5: phosphopyruvate hydratase (EC 4.2.1.11). Genes: ENO4 (A0A674JRU6), ENO1 (A0A674JX52)
  (2R)-2-phosphoglycerate = phosphoenolpyruvate + H2O [RHEA:10164]
Step 5 of 5: pyruvate kinase (EC 2.7.1.40). Genes: PKM (A0A674JCM6), PKLR (A0A674JSY2)
  pyruvate + ATP = phosphoenolpyruvate + ADP + H(+) [RHEA:18157]

Not placed at a step:
Other members. Genes: ENO2 (A0A674IU35), LOC112119982 (A0A674JYW3)
